# Solute transport > primary active transport > VHP PPase family

Organism: Calamus simplicifolius
Source: MapMan bin assignment (PLAZA 5.0)

Solute transport > primary active transport > VHP PPase family > proton-translocating pyrophosphatase (VHP1) (12):
CALSI_Maker00006710, CALSI_Maker00006260, CALSI_Maker00013121, CALSI_Maker00050390, CALSI_Maker00041180, CALSI_Maker00007009, CALSI_Maker00019247, CALSI_Maker00026997, CALSI_Maker00033900, CALSI_Maker00018588, CALSI_Maker00035577, CALSI_Maker00025785

Solute transport > primary active transport > VHP PPase family > proton-translocating pyrophosphatase (VHP2) (1):
CALSI_Maker00008256

Identifier: 24.1.4
Parent bin: Solute transport > primary active transport
Child terms with annotated genes: Solute transport > primary active transport > VHP PPase family > proton-translocating pyrophosphatase (VHP1) (12); Solute transport > primary active transport > VHP PPase family > proton-translocating pyrophosphatase (VHP2) (1)
